GMP biosynthesis in Nitrolancea hollandica Lb

Class: Purine metabolism. Proteins placed by automatic annotation (unreviewed entries).

Sub-pathway: GMP from XMP (L-Gln route)
Step 1 of 1: GMP synthase (glutamine-hydrolyzing) (EC 6.3.5.2). Genes: guaA (NITHO_4870004, I4EKY5)
  XMP + L-glutamine + ATP + H2O = GMP + L-glutamate + AMP + diphosphate + 2 H(+) [RHEA:11680]
